Pathway: beta-Alanine metabolism - Mycolicibacterium neoaurum NRRL B-3805
KEGG pathway myn00410
Organism: Mycolicibacterium neoaurum NRRL B-3805 (Prokaryotes > Bacteria > Actinomycetota > Mycolicibacterium)
The steps and any description are KEGG's general ones. This genome's genes are matched to them by orthology.
Class: Metabolism > Metabolism of other amino acids

## Reactions
- Propanoyl-CoA <=> Propenoyl-CoA. Propanoyl-CoA + Oxygen <=> Propenoyl-CoA + Hydrogen peroxide (R12356, EC 1.3.3.6). Catalysed by acyl-CoA oxidase: MyAD_18265.
- Propenoyl-CoA <=> 3-Hydroxypropionyl-CoA. 3-Hydroxypropionyl-CoA <=> Propenoyl-CoA + H2O (R03045, EC 4.2.1.17). Catalysed by enoyl-CoA hydratase: MyAD_10210, MyAD_13170, MyAD_19315, MyAD_21195; 3-hydroxyacyl-CoA dehydrogenase / enoyl-CoA hydratase / 3-hydroxybutyryl-CoA epimerase: MyAD_22850.
- 3-Oxopropanoate => Acetyl-CoA. 3-Oxopropanoate + CoA + NAD+ <=> Acetyl-CoA + CO2 + NADH + H+ (R00705, EC 1.2.1.18, 1.2.1.27). Catalysed by malonate-semialdehyde dehydrogenase (acetylating) / methylmalonate-semialdehyde dehydrogenase: MyAD_00895, MyAD_06855, MyAD_08920.
- 3-Oxopropanoate => Acetyl-CoA. 3-Oxopropanoate + CoA + NADP+ <=> Acetyl-CoA + CO2 + NADPH + H+ (R00706, EC 1.2.1.18). Catalysed by malonate-semialdehyde dehydrogenase (acetylating) / methylmalonate-semialdehyde dehydrogenase: MyAD_00895, MyAD_06855, MyAD_08920.
- 3-Oxopropanoate <=> beta-Alanine. L-Alanine + 3-Oxopropanoate <=> Pyruvate + beta-Alanine (R00907, EC 2.6.1.18). Catalysed by beta-alanine--pyruvate transaminase: MyAD_16410.
- beta-Alanine <=> 3-Oxopropanoate. beta-Alanine + 2-Oxoglutarate <=> 3-Oxopropanoate + L-Glutamate (R00908, EC 2.6.1.19, 2.6.1.55). Catalysed by 4-aminobutyrate aminotransferase / (S)-3-amino-2-methylpropionate transaminase / 5-aminovalerate transaminase: MyAD_12305; taurine---2-oxoglutarate transaminase: MyAD_00900.
- beta-Alanine => Pantothenate. ATP + (R)-Pantoate + beta-Alanine <=> AMP + Diphosphate + Pantothenate (R02473, EC 6.3.2.1). Catalysed by pantoate--beta-alanine ligase: MyAD_24520.
- L-Aspartate => beta-Alanine. L-Aspartate <=> beta-Alanine + CO2 (R00489, EC 4.1.1.11, 4.1.1.15). Catalysed by aspartate 1-decarboxylase: MyAD_09825, MyAD_24515; glutamate decarboxylase: MyAD_07255.
- 3-Aminopropanal => beta-Alanine. 3-Aminopropanal + NAD+ + H2O <=> beta-Alanine + NADH + H+ (R00904, EC 1.2.1.3). Catalysed by aldehyde dehydrogenase (NAD+): MyAD_01765, MyAD_02855, MyAD_04755, MyAD_13535, MyAD_15390, MyAD_16075, MyAD_23385.
- 4-Aminobutyraldehyde => 4-Aminobutanoate. 4-Aminobutyraldehyde + NAD+ + H2O <=> 4-Aminobutanoate + NADH + H+ (R02549, EC 1.2.1.3). Catalysed by aldehyde dehydrogenase (NAD+): MyAD_01765, MyAD_02855, MyAD_04755, MyAD_13535, MyAD_15390, MyAD_16075, MyAD_23385.
- 1,3-Diaminopropane => 3-Aminopropanal. 1,3-Diaminopropane + Oxygen + H2O <=> 3-Aminopropanal + Ammonia + Hydrogen peroxide (R03139, EC 1.4.3.21). Catalysed by primary-amine oxidase: MyAD_14225.
